# Solute transport > carrier-mediated transport > APC superfamily > NCS-2 family > solute transporter (NAT)

Organism: Gossypium hirsutum
Source: MapMan bin assignment (PLAZA 5.0)

Genes assigned to this bin (31):
- Gohir.A03G061800
- Gohir.A03G142000
- Gohir.A03G181800
- Gohir.A04G134600
- Gohir.A05G154200
- Gohir.A05G199600
- Gohir.A05G293500
- Gohir.A06G015500
- Gohir.A07G083100
- Gohir.A07G107500
- Gohir.A10G036000
- Gohir.A11G050401
- Gohir.A11G153200
- Gohir.A12G019400
- Gohir.A12G276320
- Gohir.D02G165325
- Gohir.D02G203500
- Gohir.D03G104200
- Gohir.D04G177800
- Gohir.D05G157100
- Gohir.D05G202600
- Gohir.D05G263150
- Gohir.D05G294100
- Gohir.D06G013600
- Gohir.D07G089200
- Gohir.D07G111500
- Gohir.D10G036700
- Gohir.D11G053700
- Gohir.D11G159900
- Gohir.D12G019600
- Gohir.D12G277000

Identifier: 24.2.3.3.2
Parent bin: Solute transport > carrier-mediated transport > APC superfamily > NCS-2 family
